A KEGG organism pathway
Organism: Moorena producens (Prokaryotes > Bacteria > Cyanobacteriota > Moorena)
Derived from the reference map by orthology, which does not show that the pathway is active here.

Reaction sequence 1
1) Nitrate => Nitrite. Nitrite + H2O + 2 Oxidized ferredoxin <=> Nitrate + 2 Reduced ferredoxin (R00791, EC 1.7.7.2). Catalysed by ferredoxin-nitrate reductase: BJP34_10820.
2) Nitrite => Ammonia. Ammonia + 2 H2O + 6 Oxidized ferredoxin <=> Nitrite + 6 Reduced ferredoxin + 6 H+ (R00790, EC 1.7.7.1). Catalysed by ferredoxin-nitrite reductase: nirA (BJP34_10800).

Further reactions
Ammonia => L-Glutamine. ATP + L-Glutamate + Ammonia <=> ADP + Orthophosphate + L-Glutamine (R00253, EC 6.3.1.2). Catalysed by glutamine synthetase: BJP34_21485, BJP34_33910.
L-Glutamine => L-Glutamate. 2 L-Glutamate + 2 Oxidized ferredoxin <=> L-Glutamine + 2-Oxoglutarate + 2 Reduced ferredoxin + 2 H+ (R00021, EC 1.4.7.1). Catalysed by glutamate synthase (ferredoxin): BJP34_31320.
L-Glutamate <=> Ammonia. L-Glutamate + NADP+ + H2O <=> 2-Oxoglutarate + Ammonia + NADPH + H+ (R00248, EC 1.4.1.4). Catalysed by glutamate dehydrogenase (NADP+): BJP34_31490.
CO2 => HCO3-. HCO3- + H+ <=> CO2 + H2O (R10092, EC 4.2.1.1). Catalysed by carbonic anhydrase: BJP34_34095.
HCO3- + Cyanate => Carbamate. Cyanate + H+ + HCO3- <=> CO2 + Carbamate (R03546, EC 4.2.1.104). Catalysed by cyanate lyase: BJP34_03910.
Hydroxylamine => Ammonia. Ammonia + NAD+ + H2O <=> Hydroxylamine + NADH + H+ (R00143, EC 1.7.99.1). Catalysed by hydroxylamine reductase: BJP34_34285.

Other genes on the map
BJP34_10815: MFS transporter [K02575]
BJP34_03885: taurine ABC transporter substrate-binding protein [K15576]
BJP34_10810: nitrate transport protein, NrtC-like protein [K15576]
BJP34_03890: nitrate ABC transporter, permease protein [K15577]
BJP34_03905: sulfate ABC transporter ATP-binding protein [K15578; EC 7.3.2.4]

Name of this pathway: Nitrogen metabolism - Moorena producens
KEGG pathway mpro00910
Class: Metabolism > Energy metabolism

The biological process of the nitrogen cycle is a complex interplay among different microorganisms catalyzing different reactions, where nitrogen is found in various oxidation states ranging from +5 in nitrate to -3 in ammonia. The core nitrogen cycle involves four reduction pathways and two oxidation pathways. Nitrogen fixation is the process of reducing atmospheric molecular nitrogen to ammonia, a biologically useful reduced form incorporated into amino acids and other vital compounds. The ability of fixing atmospheric nitrogen by the nitrogenase enzyme complex is present in restricted prokaryotes (diazotrophs). The other reduction pathways are assimilatory nitrate reduction and dissimilatory nitrate reduction both for conversion to ammonia, and denitrification. Denitrification is a respiration in which nitrate or nitrite is reduced as a terminal electron acceptor under low oxygen or anoxic conditions, producing gaseous nitrogen compounds (N2, NO and N2O) to the atmosphere. The two oxidation pathways are nitrification and anaerobic ammonium oxidation (anammox). Nitrification is the oxidation of ammonia (NH3) with oxygen into nitrite followed by the oxidation of nitrite into nitrate. The first step is performed by ammonia-oxidizing microorganisms (e.g., Nitrosomonas and Nitrosococcus) and the second step by nitrite-oxidizing microorganisms (e.g., Nitrobacter). Anammox is a biochemical process of oxidizing ammonium (NH4+) into dinitrogen gas (N2) using nitrite as an electron acceptor. It occurs in the anammoxosome, a membrane bound compartment inside the cytoplasm, of anammox bacteria (e.g., Planctomycetes).

Modules complete in this genome
Assimilatory nitrate reduction, nitrate => ammonia (M00531)
